Organism: Capsella grandiflora
Source: CgrandifloraCyc enzyme list, placed on PMN pathways by enzyme name (computationally predicted pathway/genome database)

Steps:
1. a 1,2-diacyl-sn-glycerol 3-diphosphate + H2O => a phosphatidate + phosphate + H+ (EC 3.6.1.75)
   enzyme: diacylglycerol pyrophosphate phosphatase, encoded by Cagra.2315s0014, Cagra.2654s0010, Cagra.0104s0018
   follows step 5
2. a 1-phosphatidyl-1D-myo-inositol 4,5-bisphosphate + H2O => a 1,2-diacyl-sn-glycerol + D-myo-inositol (1,4,5)-trisphosphate + H+ (EC 3.1.4.11)
   enzyme: 1-phosphatidylinositol-4,5-bisphosphate phosphodiesterase, encoded by Cagra.2991s0038, Cagra.1383s0040, Cagra.0891s0065, Cagra.0891s0062, Cagra.0891s0064, Cagra.2495s0007, Cagra.3501s0128, Cagra.0925s0006, Cagra.4909s0045
3. ATP + a 1,2-diacyl-sn-glycerol => H+ + a phosphatidate + ADP (EC 2.7.1.107)
   enzyme: diacylglycerol kinase, encoded by Cagra.0380s0089, Cagra.0389s0008, Cagra.2925s0002, Cagra.0050s0089, Cagra.1225s0084, Cagra.0248s0057, Cagra.2848s0051, Cagra.7414s0002, Cagra.8551s0006
4. a phosphatidylcholine + H2O => a phosphatidate + choline + H+ (EC 3.1.4.4)
   enzyme: phosphatidylcholine cholineesterase, encoded by Cagra.13389s0018, Cagra.1110s0006, Cagra.1336s0004, Cagra.5497s0011, Cagra.7717s0005, Cagra.4237s0011, Cagra.2236s0034, Cagra.1262s0020, Cagra.7242s0003
5. a phosphatidate + ATP <=> a 1,2-diacyl-sn-glycerol 3-diphosphate + ADP (EC 2.7.4)
   no enzyme is linked to this step in the database
   follows step 1, 3

Genes (30): Cagra.2315s0014, Cagra.2654s0010, Cagra.0104s0018, Cagra.2991s0038, Cagra.1383s0040, Cagra.0891s0065, Cagra.0891s0062, Cagra.0891s0064, Cagra.2495s0007, Cagra.3501s0128, Cagra.0925s0006, Cagra.4909s0045, Cagra.0380s0089, Cagra.0389s0008, Cagra.2925s0002, Cagra.0050s0089, Cagra.1225s0084, Cagra.0248s0057, Cagra.2848s0051, Cagra.7414s0002, Cagra.8551s0006, Cagra.13389s0018, Cagra.1110s0006, Cagra.1336s0004, Cagra.5497s0011, Cagra.7717s0005, Cagra.4237s0011, Cagra.2236s0034, Cagra.1262s0020, Cagra.7242s0003

Pathway name: phosphatidate metabolism, as a signaling molecule

Identifier: PWY-7039
Synonyms: PA metabolism
Pathway class: Phospholipid Biosynthesis
Evidence in the reference record: computational

Summary (from the reference record of this pathway):
Phosphatidate (PA) is an intermediate in structural lipid biosynthesis (see phospholipid biosynthesis II and triacylglycerol biosynthesis). PA has also emerged as an important second messenger in plants as it was known for animals. In plants, PA is rapidly and transiently generated in response to a number of biotic (pathogens) and abiotic (such as cold and salt stress) stimulates (reviewed in [PMID 16023886]). Using a so-called differential labeling method, it was shown that there are two pathways, the phospholipase C and diacylglycerol kinase pathway (PLC pathway), and the phospholipase D pathway (PLD pathway), that generate PA as a signaling molecule in response to environmental signals (reviewed in [PMID 19394438]). In the PLC pathway, phosphatidylinositol-4,5-bisphosphate, derived from phosphatidylinositol, is converted to diacylglycerol which is rapidly phosphorylated to PA. In the PLD pathway, PA is directly formed from structural lipid phosphatidylcholine. The two pathways are differentially activated in response to different stimulates [PMID 16023886]. Once formed, PA can be further converted to diacylglycerol pyrophosphate (DGPP) by PA kinase (reviewed in [PMID 16469533]). This is a possible mechanism in PA attenuation. Interestingly, mammals do not seem to have PA kinase activity.
